Purine nucleoside salvage in Phoenicopterus ruber ruber

Class: Purine metabolism. Proteins placed by automatic annotation (unreviewed entries).

Member: purine-nucleoside phosphorylase (EC 2.4.2.1). Genes: N337_05513 (A0A091U2N1)
  inosine + phosphate = alpha-D-ribose 1-phosphate + hypoxanthine [RHEA:27646]
  guanosine + phosphate = alpha-D-ribose 1-phosphate + guanine [RHEA:13233]
  2'-deoxyinosine + phosphate = 2-deoxy-alpha-D-ribose 1-phosphate + hypoxanthine [RHEA:27750]
  2'-deoxyguanosine + phosphate = 2-deoxy-alpha-D-ribose 1-phosphate + guanine [RHEA:27738]
